One subsystem of AGORA2 Coprococcus eutactus ERR1022346, a genome-scale metabolic model of Coprococcus eutactus ERR1022346, version 2.01: 8 reactions and 9 genes.

- ATP + alpha-D-Ribose 5-phosphate ⇌ AMP + H+ + 5-Phospho-alpha-D-ribose 1-diphosphate in the cytosol. Phosphoribosylpyrophosphate Synthetase (EC 2.7.6.1), encoded by ERR1022346.contigs.RAST.CDS.1260.
- alpha-D-Ribose 5-phosphate ⇌ D-ribulose 5-phosphate(2-) in the cytosol. Ribose-5-Phosphate Isomerase (EC 5.3.1.6), encoded by ERR1022346.contigs.RAST.CDS.2051.
- D-ribulose 5-phosphate(2-) ⇌ D-xylulose 5-phosphate(2-) in the cytosol. Ribulose 5-Phosphate 3-Epimerase (EC 5.1.3.1), encoded by ERR1022346.contigs.RAST.CDS.1001.
- alpha-D-Ribose 5-phosphate + D-xylulose 5-phosphate(2-) ⇌ Glyceraldehyde 3-phosphate + Sedoheptulose 7-phosphate in the cytosol. Transketolase (EC 2.2.1.1), encoded by ERR1022346.contigs.RAST.CDS.303 or ERR1022346.contigs.RAST.CDS.304.
- Glyceraldehyde 3-phosphate + Sedoheptulose 7-phosphate ⇌ D-Erythrose 4-phosphate + D-Fructose 6-phosphate in the cytosol. Transaldolase (EC 2.2.1.2), no gene assigned.
- Sedoheptulose 1,7-bisphosphate ⇌ Dihydroxyacetone phosphate + D-Erythrose 4-phosphate in the cytosol. Sedoheptulose 1,7-bisphosphate D-glyceraldehyde-3-phosphate-lyase (EC 4.1.2.13), encoded by ERR1022346.contigs.RAST.CDS.1890.
- D-Erythrose 4-phosphate + D-xylulose 5-phosphate(2-) ⇌ D-Fructose 6-phosphate + Glyceraldehyde 3-phosphate in the cytosol. Transketolase (EC 2.2.1.1), encoded by ERR1022346.contigs.RAST.CDS.303 or ERR1022346.contigs.RAST.CDS.304.
- ATP + Sedoheptulose 7-phosphate → ADP + H+ + Sedoheptulose 1,7-bisphosphate in the cytosol. ATPSedoheptulose 7-phosphate 1-phosphotransferase (EC 2.7.1.11), encoded by ERR1022346.contigs.RAST.CDS.2042 or ERR1022346.contigs.RAST.CDS.1107 or ERR1022346.contigs.RAST.CDS.254.

Subsystem: Pentose phosphate pathway